754.3 (emmamglass/ProbioticsAndWomensHealth): Pentose phosphate pathway
Organism: Pasteurella dagmatis
17 reactions and 27 genes.
The model file names no subsystems; reactions are grouped by the subsystem or pathway that their identifiers have in BiGG, VMH, KEGG or MetaCyc, so a group may be only a fragment of its pathway.
Identifiers like mbj:KQ51_01759 are KEGG genes, often of other species, which seem to stand in for this genome's matching genes.

reaction | equation | compartment | EC | gene rule | PMID
rxn33469_c: Ribokinase | D-Ribose + ATP <=> ADP + H+ + ribose-5-phosphate | cytosol | 2.7.1.15 | mbj:KQ51_01759 or pcib:F9282_09580 or thg:TCELL_1406 or csci:HDCHBGLK_00952 or pvg:CRN77_11395 or pdag:4362423_01202 | -
rxn38273_c: 5-phosphoribose pyrophosphorylase | ATP + ribose-5-phosphate <=> AMP + H+ + PRPP | cytosol | 2.7.6.1 | pdag:4362423_00615 | -
rxn38284_c: 5-phosphoribose isomerase | ribose-5-phosphate <=> D-Ribulose5-phosphate | cytosol | 5.3.1.6 | pdag:4362423_01462 or pcay:FRD00_24375 or dfg:B0537_15720 | -
rxn38009_c: Phosphogluconate Dehydrogenase (Decarboxylating) | 6-Phospho-D-gluconate + NADP <=> D-Ribulose5-phosphate + NADPH + CO2 | cytosol | 1.1.1.351, 1.1.1.44 | pdag:4362423_01735 or mkr:MKOR_00050 or snu:SPNA45_01674 | -
rxn28146_c: Erythrose-4-Phosphate Epimerase | D-Ribulose5-phosphate <=> D-Xylulose5-phosphate | cytosol | 5.1.3.1 | pdag:4362423_01673 | -
rxn34273_c: Transketolase | alpha-D-Ribose 5-phosphate + D-Xylulose5-phosphate <=> Glyceraldehyde3-phosphate + Sedoheptulose7-phosphate | cytosol | 2.2.1.1 | pdag:4362423_01639 | -
rxn00784_c: 2-Deoxy-D-Ribose-5-Phosphate Acetaldehyde-Lyase (D-Glyceraldehyde-3-Phosphate-Forming) | deoxyribose-5-phosphate <=> Acetaldehyde + Glyceraldehyde3-phosphate | cytosol | 4.1.2.4 | tid:Thein_0176 or pdag:4362423_01524 | -
rxn27536_c: D-Fructose 6-phosphate:D-glyceraldehyde-3-phosphate glycolaldehyde transferase | D-Xylulose5-phosphate + D-Erythrose4-phosphate <=> Glyceraldehyde3-phosphate + 6-O-phosphonato-beta-D-fructofuranose | cytosol | 2.2.1.1 | pdag:4362423_01639 | -
rxn33318_c: Transaldolase | Glyceraldehyde3-phosphate + Sedoheptulose7-phosphate <=> D-fructose-6-phosphate + D-Erythrose4-phosphate | cytosol | 2.2.1.2 | pdag:4362423_01691 | -
rxn03884_c: 2-Dehydro-3-Deoxy-D-Gluconate-6-Phosphate D-Glyceraldehyde-3-Phosphate-Lyase | 2-Keto-3-deoxy-6-phosphogluconate <=> Pyruvate + Glyceraldehyde3-phosphate | cytosol | 4.1.2.-, 4.1.2.14 | pdag:4362423_00172 | -
rxn01987_c: Deoxyribokinase | deoxyribose-5-phosphate + ADP + H+ <=> Thyminose + ATP | cytosol | 2.7.1.15 | mbj:KQ51_01759 or pcib:F9282_09580 or thg:TCELL_1406 or csci:HDCHBGLK_00952 or pvg:CRN77_11395 or pdag:4362423_01202 | -
rxn38115_c: 6-phosphoglucose dehydrogenase | NADP + beta-D-Glucose 6-phosphate <=> 6-phospho-D-glucono-1-5-lactone + NADPH + H+ | cytosol | 1.1.1.49 | pdag:4362423_01732 | -
rxn19018_c: 6-Phosphogluconolactonase | H2O + 6-phospho-D-glucono-1-5-lactone <=> H+ + 6-Phospho-D-gluconate | cytosol | 3.1.1.31 | pdag:4362423_01733 | -
rxn34226_c: Gluconokinase | ATP + GLCN <=> ADP + H+ + 6-Phospho-D-gluconate | cytosol | 2.7.1.12 | pdag:4362423_01088 or plul:FOB45_07860 | -
rxn01107_c: D-Glucono-1,5-lactone lactonohydrolase | Gluconolactone + H2O <=> GLCN + H+ | cytosol | 3.1.1.17 | pdag:4362423_01633 | -
rxn34262_c: Phosphoglucomutase | Ribose 1-phosphate <=> alpha-D-Ribose 5-phosphate | cytosol | 5.4.2.2, 5.4.2.7 | salx:SALLE_v1c03860 | -
rxn27876_c: ATP:(R)-glycerate 2-phosphotransferase | ATP + Glycerate <=> ADP + H+ + 2-Phospho-D-glycerate | cytosol | 2.7.1.-, 2.7.1.165, 2.7.1.31 | tni:TVNIR_3182 or pdag:4362423_01504 | -

Genes: pdag:4362423_01735, mkr:MKOR_00050, snu:SPNA45_01674, mbj:KQ51_01759, pcib:F9282_09580, thg:TCELL_1406, csci:HDCHBGLK_00952, pvg:CRN77_11395, pdag:4362423_01202, pdag:4362423_01732, pdag:4362423_01633, pdag:4362423_01673, pdag:4362423_00615, tid:Thein_0176, pdag:4362423_01524, pdag:4362423_01639, pdag:4362423_01088, plul:FOB45_07860, pdag:4362423_01691, salx:SALLE_v1c03860, pdag:4362423_01462, pcay:FRD00_24375, dfg:B0537_15720, tni:TVNIR_3182, pdag:4362423_01504, pdag:4362423_00172, pdag:4362423_01733